# Fatty acid biosynthesis - Tunturiibacter empetritectus
KEGG pathway temp00061
Organism: Tunturiibacter empetritectus (Prokaryotes > Bacteria > Acidobacteriota > Tunturiibacter)
Projected from a reference pathway through KEGG orthologs, so not all of it need apply to this organism.
Only part of this genome's gene assignments is listed here.
Class: Metabolism > Lipid metabolism

[Fatty acid biosynthesis, elongation (module M00083, complete in this genome)]
1) Acetyl-[acyl-carrier protein] + Malonyl-[acyl-carrier protein] => Acetoacetyl-[acp]. Acetyl-[acyl-carrier protein] + Malonyl-[acyl-carrier protein] <=> Acetoacetyl-[acp] + CO2 + Acyl-carrier protein (R04355, EC 2.3.1.179). Catalysed by 3-oxoacyl-[acyl-carrier-protein] synthase II: fabF (RBB75_03900), fabF (RBB75_08715).
2) Acetoacetyl-[acp] <=> (3R)-3-Hydroxybutanoyl-[acyl-carrier protein]. (3R)-3-Hydroxybutanoyl-[acyl-carrier protein] + NADP+ <=> Acetoacetyl-[acp] + NADPH + H+ (R04533, EC 1.1.1.100). Catalysed by 3-oxoacyl-[acyl-carrier protein] reductase: RBB75_09200.
3) (3R)-3-Hydroxybutanoyl-[acyl-carrier protein] <=> But-2-enoyl-[acyl-carrier protein]. (3R)-3-Hydroxybutanoyl-[acyl-carrier protein] <=> But-2-enoyl-[acyl-carrier protein] + H2O (R04428, EC 4.2.1.59). Catalysed by 3-hydroxyacyl-[acyl-carrier-protein] dehydratase: fabZ (RBB75_09185).
4) But-2-enoyl-[acyl-carrier protein] <=> Butyryl-[acp]. Reaction R04429 or R04430.
5) Butyryl-[acp] + Malonyl-[acyl-carrier protein] => 3-Oxohexanoyl-[acp]. Butyryl-[acp] + Malonyl-[acyl-carrier protein] <=> 3-Oxohexanoyl-[acp] + CO2 + Acyl-carrier protein (R04952, EC 2.3.1.179). Catalysed by 3-oxoacyl-[acyl-carrier-protein] synthase II: fabF.
6) 3-Oxohexanoyl-[acp] <=> (3R)-3-Hydroxyhexanoyl-[acyl-carrier protein]. (3R)-3-Hydroxyhexanoyl-[acyl-carrier protein] + NADP+ <=> 3-Oxohexanoyl-[acp] + NADPH + H+ (R04953, EC 1.1.1.100). Catalysed by 3-oxoacyl-[acyl-carrier protein] reductase: RBB75_09200.
7) (3R)-3-Hydroxyhexanoyl-[acyl-carrier protein] <=> trans-Hex-2-enoyl-[acp]. (3R)-3-Hydroxyhexanoyl-[acyl-carrier protein] <=> trans-Hex-2-enoyl-[acp] + H2O (R04954, EC 4.2.1.59). Catalysed by 3-hydroxyacyl-[acyl-carrier-protein] dehydratase: fabZ.
8) trans-Hex-2-enoyl-[acp] <=> Hexanoyl-[acp]. Reaction R04955 or R04956.
9) Hexanoyl-[acp] + Malonyl-[acyl-carrier protein] => 3-Oxooctanoyl-[acp]. Hexanoyl-[acp] + Malonyl-[acyl-carrier protein] <=> 3-Oxooctanoyl-[acp] + CO2 + Acyl-carrier protein (R04957, EC 2.3.1.179). Catalysed by 3-oxoacyl-[acyl-carrier-protein] synthase II: fabF.
10) 3-Oxooctanoyl-[acp] <=> (3R)-3-Hydroxyoctanoyl-[acyl-carrier protein]. (3R)-3-Hydroxyoctanoyl-[acyl-carrier protein] + NADP+ <=> 3-Oxooctanoyl-[acp] + NADPH + H+ (R04536, EC 1.1.1.100). Catalysed by 3-oxoacyl-[acyl-carrier protein] reductase: RBB75_09200.
11) (3R)-3-Hydroxyoctanoyl-[acyl-carrier protein] <=> trans-Oct-2-enoyl-[acp]. (3R)-3-Hydroxyoctanoyl-[acyl-carrier protein] <=> trans-Oct-2-enoyl-[acp] + H2O (R04537, EC 4.2.1.59). Catalysed by 3-hydroxyacyl-[acyl-carrier-protein] dehydratase: fabZ.
12) trans-Oct-2-enoyl-[acp] <=> Octanoyl-[acp]. Reaction R04958 or R04959.
13) Octanoyl-[acp] + Malonyl-[acyl-carrier protein] => 3-Oxodecanoyl-[acp]. Octanoyl-[acp] + Malonyl-[acyl-carrier protein] <=> 3-Oxodecanoyl-[acp] + CO2 + Acyl-carrier protein (R04960, EC 2.3.1.179). Catalysed by 3-oxoacyl-[acyl-carrier-protein] synthase II: fabF.
14) 3-Oxodecanoyl-[acp] <=> (3R)-3-Hydroxydecanoyl-[acyl-carrier protein]. (3R)-3-Hydroxydecanoyl-[acyl-carrier protein] + NADP+ <=> 3-Oxodecanoyl-[acp] + NADPH (R04534, EC 1.1.1.100). Catalysed by 3-oxoacyl-[acyl-carrier protein] reductase: RBB75_09200.
15) (3R)-3-Hydroxydecanoyl-[acyl-carrier protein] <=> trans-Dec-2-enoyl-[acp]. (3R)-3-Hydroxydecanoyl-[acyl-carrier protein] <=> trans-Dec-2-enoyl-[acp] + H2O (R04535, EC 4.2.1.59). Catalysed by 3-hydroxyacyl-[acyl-carrier-protein] dehydratase: fabZ.
16) trans-Dec-2-enoyl-[acp] <=> Decanoyl-[acp]. Reaction R04961 or R04962.
17) Decanoyl-[acp] + Malonyl-[acyl-carrier protein] => 3-Oxododecanoyl-[acp]. Decanoyl-[acp] + Malonyl-[acyl-carrier protein] <=> 3-Oxododecanoyl-[acp] + CO2 + Acyl-carrier protein (R04963, EC 2.3.1.179). Catalysed by 3-oxoacyl-[acyl-carrier-protein] synthase II: fabF.
18) 3-Oxododecanoyl-[acp] <=> (3R)-3-Hydroxydodecanoyl-[acyl-carrier protein]. (3R)-3-Hydroxydodecanoyl-[acyl-carrier protein] + NADP+ <=> 3-Oxododecanoyl-[acp] + NADPH + H+ (R04964, EC 1.1.1.100). Catalysed by 3-oxoacyl-[acyl-carrier protein] reductase: RBB75_09200.
19) (3R)-3-Hydroxydodecanoyl-[acyl-carrier protein] <=> trans-Dodec-2-enoyl-[acp]. (3R)-3-Hydroxydodecanoyl-[acyl-carrier protein] <=> trans-Dodec-2-enoyl-[acp] + H2O (R04965, EC 4.2.1.59). Catalysed by 3-hydroxyacyl-[acyl-carrier-protein] dehydratase: fabZ.
20) trans-Dodec-2-enoyl-[acp] <=> Dodecanoyl-[acyl-carrier protein]. Reaction R04724 or R04725.
21) Dodecanoyl-[acyl-carrier protein] + Malonyl-[acyl-carrier protein] => 3-Oxotetradecanoyl-[acp]. Dodecanoyl-[acyl-carrier protein] + Malonyl-[acyl-carrier protein] <=> 3-Oxotetradecanoyl-[acp] + CO2 + Acyl-carrier protein (R04726, EC 2.3.1.179). Catalysed by 3-oxoacyl-[acyl-carrier-protein] synthase II: fabF.
22) 3-Oxotetradecanoyl-[acp] <=> (3R)-3-Hydroxytetradecanoyl-[acyl-carrier protein]. (3R)-3-Hydroxytetradecanoyl-[acyl-carrier protein] + NADP+ <=> 3-Oxotetradecanoyl-[acp] + NADPH + H+ (R04566, EC 1.1.1.100). Catalysed by 3-oxoacyl-[acyl-carrier protein] reductase: RBB75_09200.
23) (3R)-3-Hydroxytetradecanoyl-[acyl-carrier protein] <=> trans-Tetradec-2-enoyl-[acp]. (3R)-3-Hydroxytetradecanoyl-[acyl-carrier protein] <=> trans-Tetradec-2-enoyl-[acp] + H2O (R04568, EC 4.2.1.59). Catalysed by 3-hydroxyacyl-[acyl-carrier-protein] dehydratase: fabZ.
24) trans-Tetradec-2-enoyl-[acp] <=> Tetradecanoyl-[acp]. Reaction R04966 or R04967.
25) Tetradecanoyl-[acp] + Malonyl-[acyl-carrier protein] => 3-Oxohexadecanoyl-[acp]. Tetradecanoyl-[acp] + Malonyl-[acyl-carrier protein] <=> 3-Oxohexadecanoyl-[acp] + CO2 + Acyl-carrier protein (R04968, EC 2.3.1.179). Catalysed by 3-oxoacyl-[acyl-carrier-protein] synthase II: fabF.
26) 3-Oxohexadecanoyl-[acp] <=> (3R)-3-Hydroxypalmitoyl-[acyl-carrier protein]. (3R)-3-Hydroxypalmitoyl-[acyl-carrier protein] + NADP+ <=> 3-Oxohexadecanoyl-[acp] + NADPH + H+ (R04543, EC 1.1.1.100). Catalysed by 3-oxoacyl-[acyl-carrier protein] reductase: RBB75_09200.
27) (3R)-3-Hydroxypalmitoyl-[acyl-carrier protein] <=> trans-Hexadec-2-enoyl-[acp]. (3R)-3-Hydroxypalmitoyl-[acyl-carrier protein] <=> trans-Hexadec-2-enoyl-[acp] + H2O (R04544, EC 4.2.1.59). Catalysed by 3-hydroxyacyl-[acyl-carrier-protein] dehydratase: fabZ.
28) trans-Hexadec-2-enoyl-[acp] <=> Hexadecanoyl-[acp]. Reaction R04969 or R04970.

[Further reactions]
* Acetyl-CoA <=> Malonyl-CoA. ATP + Acetyl-CoA + HCO3- <=> ADP + Orthophosphate + Malonyl-CoA (R00742, EC 6.4.1.2). Catalysed by acetyl-CoA carboxylase, biotin carboxylase subunit: RBB75_06890; acetyl-CoA carboxylase carboxyl transferase subunit beta: accD (RBB75_07315); acetyl-CoA carboxylase biotin carboxyl carrier protein: accB (RBB75_16675).
* Malonyl-CoA => Malonyl-[acyl-carrier protein]. Malonyl-CoA + Acyl-carrier protein <=> CoA + Malonyl-[acyl-carrier protein] (R01626, EC 2.3.1.39). Catalysed by [acyl-carrier-protein] S-malonyltransferase: fabD (RBB75_05285).
* Acyl-[acyl-carrier protein] + Malonyl-[acyl-carrier protein] => 3-Oxoacyl-[acyl-carrier protein]. Acyl-[acyl-carrier protein] + Malonyl-[acyl-carrier protein] <=> 3-Oxoacyl-[acyl-carrier protein] + CO2 + Acyl-carrier protein (R02768, EC 2.3.1.179). Catalysed by 3-oxoacyl-[acyl-carrier-protein] synthase II: fabF.
* 3-Oxoacyl-[acyl-carrier protein] <=> (3R)-3-Hydroxyacyl-[acyl-carrier protein]. (3R)-3-Hydroxyacyl-[acyl-carrier protein] + NADP+ <=> 3-Oxoacyl-[acyl-carrier protein] + NADPH + H+ (R02767, EC 1.1.1.100). Catalysed by 3-oxoacyl-[acyl-carrier protein] reductase: RBB75_09200.
* (3R)-3-Hydroxyacyl-[acyl-carrier protein] <=> trans-2,3-Dehydroacyl-[acyl-carrier protein]. (3R)-3-Hydroxyacyl-[acyl-carrier protein] <=> trans-2,3-Dehydroacyl-[acyl-carrier protein] + H2O (R10208, EC 4.2.1.59). Catalysed by 3-hydroxyacyl-[acyl-carrier-protein] dehydratase: fabZ.
* Hexadecanoyl-[acp] + Malonyl-[acyl-carrier protein] => 3-Oxostearoyl-[acp]. Hexadecanoyl-[acp] + Malonyl-[acyl-carrier protein] <=> 3-Oxostearoyl-[acp] + Acyl-carrier protein + CO2 (R07762, EC 2.3.1.179). Catalysed by 3-oxoacyl-[acyl-carrier-protein] synthase II: fabF.
* 3-Oxostearoyl-[acp] <=> (3R)-3-Hydroxyoctadecanoyl-[acyl-carrier protein]. 3-Oxostearoyl-[acp] + NADPH + H+ <=> (3R)-3-Hydroxyoctadecanoyl-[acyl-carrier protein] + NADP+ (R07763, EC 1.1.1.100). Catalysed by 3-oxoacyl-[acyl-carrier protein] reductase: RBB75_09200.
* (3R)-3-Hydroxyoctadecanoyl-[acyl-carrier protein] <=> (2E)-Octadecenoyl-[acp]. (3R)-3-Hydroxyoctadecanoyl-[acyl-carrier protein] <=> (2E)-Octadecenoyl-[acp] + H2O (R07764, EC 2.3.1.-, 4.2.1.-). Catalysed by 3-hydroxyacyl-[acyl-carrier-protein] dehydratase: fabZ.

[Modules complete in this genome]
* Fatty acid biosynthesis, elongation (M00083)
